EMBL GEMs Actinokineospora enzanensis DSM 44649: TCA cycle
Organism: Actinokineospora enzanensis DSM 44649
4 reactions and 7 genes.
The model file names no subsystems; reactions are grouped by the subsystem or pathway that their identifiers have in BiGG, VMH, KEGG or MetaCyc, so a group may be only a fragment of its pathway.

reaction | equation | compartment | EC | gene rule | PMID
OOR3r: 2-oxoglutarate synthase (rev) | 2-Oxoglutarate + Coenzyme A + H+ + Oxidized ferredoxin -> CO2 + Succinyl-CoA + Reduced ferredoxin | cytosol | 1.2.7.3 | - | -
PC: Pyruvate carboxylase | ATP + Bicarbonate + Pyruvate -> ADP + H+ + Oxaloacetate + Phosphate | cytosol | 6.4.1.1 | WP_018681579.1 or WP_018682087.1 or WP_018684675.1 or WP_018685498.1 | -
PDHcr: Pyruvate dehydrogenase (dihydrolipoamide dehydrogenase) reversible | Nicotinamide adenine dinucleotide + Dihydrolipoamide -> H+ + Nicotinamide adenine dinucleotide - reduced + Lipoamide | cytosol | 1.8.1.4 | WP_026315987.1 or (WP_018682406.1 and WP_018683325.1) | -
AKGDa: Oxoglutarate dehydrogenase (lipoamide) | 2-Oxoglutarate + H+ + Lipoamide <-> CO2 + S Succinyldihydrolipoamide | cytosol | 1.2.4.2 | - | -

Genes: WP_018681579.1, WP_018682087.1, WP_018684675.1, WP_018685498.1, WP_026315987.1, WP_018682406.1, WP_018683325.1